EMBL GEMs Actinospica robiniae DSM 44927: genome-scale metabolic model of Actinospica robiniae DSM 44927
Built automatically with CarveMe from the RefSeq genome (Machado et al. 2018, PMID 30192979).

The model has 1605 reactions, 1142 metabolites and 1051 genes. Metabolites by compartment: cytosol 839, extracellular space 163, periplasm 140.
The model file names no subsystems; reactions are grouped by the subsystem or pathway that their identifiers have in BiGG, VMH, KEGG or MetaCyc, so a group may be only a fragment of its pathway.

Subsystems (reactions, genes):
- Exchange and demand reactions: 166, 0
- Cofactor and Prosthetic Group Biosynthesis: 125, 123
- Transport, Inner Membrane: 112, 74
- Cell Envelope Biosynthesis: 108, 56
- Alternate Carbon Metabolism: 107, 130
- Nucleotide Salvage Pathway: 89, 82
- Glycerophospholipid metabolism: 84, 16
- Transport: 83, 83
- Membrane Lipid Metabolism: 52, 31
- Arginine and proline metabolism: 35, 38
- Transport, Outer Membrane Porin: 35, 2
- Inorganic Ion Transport and Metabolism: 30, 26
- Transport, extracellular: 29, 21
- Valine, leucine, and isoleucine metabolism: 20, 20
- Purine and Pyrimidine Biosynthesis: 20, 27
- Glycolysis / Gluconeogenesis: 20, 38
- Tyrosine, Tryptophan, and Phenylalanine Metabolism: 20, 28
- Oxidative Phosphorylation: 20, 43
- Methionine Metabolism: 18, 19
- Reactions with no subsystem: 18, 12
- Histidine metabolism: 16, 20
- Citric Acid Cycle: 13, 22
- Threonine and Lysine Metabolism: 13, 20
- Membrane Metabolism: 12, 6
- Carbohydrates and related molecules: 11, 9
- Pentose phosphate pathway: 11, 15
- Folate Metabolism: 11, 11
- Murein Recycling: 10, 6
- Vitamins and Cofactor Biosynthesis: 10, 8
- Cysteine Metabolism: 10, 17
- Fatty Acid Metabolism: 10, 8
- Glycine and Serine Metabolism: 10, 17
- Transport, Outer Membrane: 8, 2
- Aromatic Compounds Degradation, B Ketoadipate pathway: 8, 9
- Alanine and Aspartate Metabolism: 8, 10
- Pyruvate metabolism: 7, 9
- Amino acids and related molecules: 7, 6
- Phosphate and sulfur: 7, 1
- Tyrosine metabolism: 6, 5
- PHAs Metabolism: 6, 1
- Lipids: 6, 6
- Lysine metabolism: 6, 5
- Aromatic Compound degradation: 6, 3
- Fatty acid activation: 6, 6
- Central Metabolism: 6, 13
- Mannan Metabolism: 6, 2
- Xylan Metabolism: 6, 4
- Anaplerotic Reactions: 6, 8
- Redox Metabolism: 5, 7
- Sulfur metabolism: 5, 4
- Nitrogen metabolism: 5, 4
- Polyprenyl Metabolism: 5, 2
- Valine, leucine and isoleucine degradation: 5, 3
- Energy Metabolism: 5, 7
- Glutamate metabolism: 5, 7
- Glucan Metabolism: 5, 4
- 4 hydroxyphenylacetate catabolism: 4, 1
- Pentose and glucuronate interconversions: 4, 3
- Butanoate metabolism: 4, 2
- TCA cycle: 4, 6
- Methylglyoxal Metabolism: 4, 7
- Fructose and mannose metabolism: 4, 5
- Galactose metabolism: 4, 2
- Glycine, serine, alanine, and threonine metabolism: 4, 6
- Fatty Acid Degradation: 3, 6
- Riboflavin metabolism: 3, 5
- Propanoate metabolism: 3, 8
- Glycine, serine and threonine metabolism: 3, 4
- Starch and sucrose metabolism: 3, 5
- Membrane bioenergetics: 3, 3
- Pyrimidine metabolism: 3, 2
- Putative Transporters: 3, 2
- Glyoxylate Metabolism: 3, 2
- Fatty acid synthesis: 3, 2
- Murein Biosynthesis: 3, 3
- Glycolysis: 2, 2
- Nucleotide Metabolism: 2, 2
- Nucleotides: 2, 3
- Thiamine metabolism: 2, 1
- Amino Acid Metabolism: 2, 3
- Glycerolipid metabolism: 2, 4
- Purine metabolism: 2, 2
- Alternate Carbon and Nitrogen source, Amines and Polyamines Metabolism: 2, 3
- Glyoxylate and dicarboxylate metabolism: 2, 4
- Channel-type facilitator: 2, 5
- Laminarine Metabolism: 2, 3
- Sugar Metabolism: 2, 2
- NAD Metabolism: 2, 1
- Biomass and maintenance functions: 2, 3
- Gluconeogenesis: 2, 3
- Respiration: 2, 2
- Benzoate degradation: 1, 1
- Urea cycle and metabolism of amino groups: 1, 1
- Aminosugars metabolism: 1, 1
- Coenzymes and prosthetic groups: 1, 1
- IMP Biosynthesis: 1, 3
- Ubiquinone Biosynthesis: 1, 1
- Other Amino Acid Metabolism: 1, 3
- Folate biosynthesis: 1, 0
- UTP/CTP de novo Synthesis: 1, 1
- Cellulose Metabolism: 1, 1
- Methane metabolism: 1, 2
- Photosynthesis: 1, 0
- Respiratory chain: 1, 2
- One carbon pool by folate: 1, 1
- Glutathione metabolism: 1, 1
- Terpenoid backbone biosynthesis: 1, 1
- Fatty acid elongation: 1, 2
- Inositol phosphate metabolism: 1, 1
- 1 2 Propanediol Catabolism: 1, 1
- Inositol Metabolism: 1, 1
- Nicotinate and nicotinamide metabolism: 1, 1
- Other: 1, 0
- Nitrite metabolism: 1, 1
- Aromatic Acid Breakdown: 1, 2
- CoA Biosynthesis: 1, 1
- Vitamin B6 metabolism: 1, 1
- Pyridoxine Metabolism: 1, 1
- Alternate Carbon source: 1, 0
- Secondary transporters: 1, 0
- Cofactor Metabolism: 1, 1
- Oxidoreduction of electron transfer metabolites: 1, 1
- Cofactor and Prosthetic Group Metabolism: 1, 7
- Tryptophan metabolism: 1, 4
- Aminosugar metabolism: 1, 1
- Transport, ABC system: 1, 5

Biomass reaction Biomass reaction: 0.000215957 10-Formyltetrahydrofolate + 0.497466 L-Alanine + 0.000215957 S-Adenosyl-L-methionine + 0.286451 L-Arginine + 0.233442 L-Asparagine + 0.233442 L-Aspartate + 52.4155 ATP + 0.00504062 Calcium + 0.00504062 Chloride + 0.000557809 Coenzyme A + 9.68419e-05 Co2+ + 0.129292 CTP + 0.000686609 Cu2+ + 0.0886878 L-Cysteine + 0.0253397 DATP + 0.0261638 DCTP + 0.0261638 DGTP + 0.0253397 DTTP + 0.000215957 Flavin adenine dinucleotide oxidized + 0.00650293 Fe2+ + 0.00756142 Fe3+ + 0.254849 L-Glutamine + 0.254849 L-Glutamate + 0.59329 Glycine + 0.208303 GTP + 47.0666 H2O + 0.0917461 L-Histidine + 0.281354 L-Isoleucine + 0.189029 Potassium + 0.436303 L-Leucine + 0.332324 L-Lysine + 0.148832 L-Methionine + 0.00840103 Magnesium + 0.000215957 5,10-Methylenetetrahydrofolate + 0.000669178 Mn2+ + 9.68419e-05 Menaquinol 8 + 0.00177318 Nicotinamide adenine dinucleotide + 0.000432883 Nicotinamide adenine dinucleotide phosphate + 0.179414 L-Phenylalanine + 0.214074 L-Proline + 0.000215957 Pyridoxal 5'-phosphate + 0.000215957 Riboflavin + 0.208977 L-Serine + 0.004201 Sulfate + 0.000215957 5,6,7,8-Tetrahydrofolate + 0.000215957 Thiamine diphosphate + 0.245675 L-Threonine + 0.0550478 L-Tryptophan + 0.133541 L-Tyrosine + 0.0968419 Undecaprenyl-diphospho-N-acetylmuramoyl-(N-acetylglucosamine)-L-ala-D-glu-meso-2,6-diaminopimeloyl-D-ala-D-ala + 0.139553 UTP + 0.409798 L-Valine + 0.000330231 Zinc => 52.2462 ADP + 52.2462 H+ + 52.242 Phosphate + 0.749462 Diphosphate